Organism: Helicoverpa armigera. Proteins placed by automatic annotation (unreviewed entries).

Member: methylenetetrahydrofolate dehydrogenase (NADP(+)) (EC 1.5.1.5); methenyltetrahydrofolate cyclohydrolase (EC 3.5.4.9); formate--tetrahydrofolate ligase (EC 6.3.4.3). Genes: HaOG206821 (B5X24_HaOG206821, A0A2W1BQ31)
  (6R)-5,10-methylene-5,6,7,8-tetrahydrofolate + NADP(+) = (6R)-5,10-methenyltetrahydrofolate + NADPH [RHEA:22812]
  (6R)-5,10-methenyltetrahydrofolate + H2O = (6R)-10-formyltetrahydrofolate + H(+) [RHEA:23700]
  (6S)-5,6,7,8-tetrahydrofolate + formate + ATP = (6R)-10-formyltetrahydrofolate + ADP + phosphate [RHEA:20221]
Other members. Genes: HaOG203004 (B5X24_HaOG203004, A0A2W1BY62)

Pathway: tetrahydrofolate interconversion (one-carbon metabolism) in Helicoverpa armigera.
